Organism: Prevotella pallens ATCC 700821
Category: Metabolite Pathway / Metabolic
Propagated by homology from SMP0002079

Reactions among these elements
1. Adenosine triphosphate + Biotin + Biotin-Carboxyl Carrying Protein => Hydrogen Ion + Adenosine monophosphate + Pyrophosphate + Biotinylated [BCCP monomer]; catalysed by biotin-[acetyl-CoA carboxylase] synthetase
2. Biotinylated [BCCP monomer] => a biotinylated [BCCP dimer]

Proteins
Methylmalonyl-CoA decarboxylase

Genes in the diagram
mmdA

Compounds and other labels in the diagram
a biotinylated [BCCP dimer]; Acetyl-CoA; Adenosine diphosphate; Adenosine monophosphate; Adenosine triphosphate; Biotin; Biotin-Carboxyl Carrying Protein; Biotinylated [BCCP monomer]; carboxylated-biotinylated [BCCP dimer]; Hydrogen carbonate; Hydrogen Ion; Malonyl-CoA; Phosphate; Pyrophosphate; Water

Summary
The assembly of a biotin-carboxyl carrier protein starts with a biotin carboxyl carrier protein monomer interacting with an ATP, and a biotin through a biotin -acetyl-coa-carboxylase ligase resulting in the release of a hydrogen ion, an AMP, a diphosphate and a biotynylated BCCP monomer. The latter compound reacts spontaneously to create a biotinylated BCCP dimer. This compound in turn reacts with a hydrogen carbonate and an ATP driven biotin carboxylase resulting in the release of ADP, a hydrogen Ion , a phosphate and a carboxylated biotinylated BCCP dimer. This complex can be degraded by reacting with water, an acetyl0CoA, and an ATP driven acetyl-CoA carboxyltransferase resulting in the release of a hydrogen ion, a phosphate, an ADP, a malonyl-CoA and a biotynylated BCCP dimer

Pathway: Biotin-Carboxyl Carrier Protein Assembly (SMP0361455)